EMBL GEMs Vibrio navarrensis ATCC 51183: Alanine and Aspartate Metabolism
Organism: Vibrio navarrensis ATCC 51183
10 reactions and 12 genes.
The model file names no subsystems; reactions are grouped by the subsystem or pathway that their identifiers have in BiGG, VMH, KEGG or MetaCyc, so a group may be only a fragment of its pathway.

1. Alanine racemase, EC 5.1.1.1
   L-Alanine <-> D-Alanine  (cytosol)
   Genes: WP_039423256.1

2. D-Amino acid dehydrogenase, EC 1.4.99.1
   D-Alanine + FAD + H2O -> FADH2 + Ammonium + Pyruvate  (cytosol)
   Genes: EA26_RS03870

3. L-alanine transaminase, EC 2.6.1.2
   2-Oxoglutarate + L-Alanine <-> L-Glutamate + Pyruvate  (cytosol)
   Genes: EA26_RS05315 or EA26_RS13260

4. Aspartate transaminase, EC 2.6.1.1
   2-Oxoglutarate + L-Aspartate <-> L-Glutamate + Oxaloacetate  (cytosol)
   Genes: EA26_RS06710 or EA26_RS08825

5. E L-alanine-alpha-keto acid aminotransferase, EC 2.6.1.12
   L-Alanine + Oxaloacetate <-> L-Aspartate + Pyruvate  (cytosol)
   Genes: EA26_RS18735

6. Asparagine synthase (glutamine-hydrolysing), EC 6.3.5.4
   L-Aspartate + ATP + L-Glutamine + H2O -> AMP + L-Asparagine + L-Glutamate + H+ + Diphosphate  (cytosol)
   Genes: asnB

7. L-asparaginase, EC 3.5.1.38
   L-Asparagine + H2O -> L-Aspartate + Ammonium  (cytosol)
   Genes: ansA or EA26_RS19215

8. L-aspartase, EC 4.3.1.1
   L-Aspartate -> Fumarate + Ammonium  (cytosol)
   Genes: aspA

9. Aspartate semialdehyde dehydrogenase  irreversible, EC 1.2.1.11
   4-Phospho-L-aspartate + H+ + NADPH -> L-Aspartate 4-semialdehyde + NADP+ + Phosphate  (cytosol)
   Genes: asd

10. L-asparaginase, EC 3.5.1.38
   L-Asparagine + H2O -> L-Aspartate + Ammonium  (periplasm)
   Genes: ansA

Genes: WP_039423256.1, EA26_RS05315, EA26_RS13260, asd, ansA, EA26_RS19215, asnB, aspA, EA26_RS06710, EA26_RS08825, EA26_RS18735, EA26_RS03870